Organism: Manihot esculenta
Source: MapMan bin assignment (MapMan store resource 540)

Mitochondrial dicarboxylate transporter (2):
LOC110602385, LOC110612217

ATP-dependent lyase heterodimer (5):
LOC110602440, LOC110611918, LOC110622885, LOC110627404, LOC110629042

Cytosolic NAD-dependent malate dehydrogenase (5):
LOC110616095, LOC110616328, LOC110601852, LOC110612281, LOC110629152

Cytosolic NADP-dependent malic enzyme (4):
LOC110603083, LOC110602857, LOC110626756, LOC110613519

MPC pyruvate carrier complex (5):
LOC110599980, LOC110604006, LOC110605522, LOC110616692, LOC110630332

MapMan bin: Lipid metabolism > fatty acid metabolism > citrate shuttle
Identifier: 5.1.1
Parent bin: Lipid metabolism > fatty acid metabolism
Child terms with annotated genes: Lipid metabolism > fatty acid metabolism > citrate shuttle > mitochondrial dicarboxylate transporter (2); Lipid metabolism > fatty acid metabolism > citrate shuttle > ATP-dependent citrate lyase heterodimer (5); Lipid metabolism > fatty acid metabolism > citrate shuttle > cytosolic NAD-dependent malate dehydrogenase (5); Lipid metabolism > fatty acid metabolism > citrate shuttle > cytosolic NADP-dependent malic enzyme (4); Lipid metabolism > fatty acid metabolism > citrate shuttle > MPC pyruvate carrier complex (5)
